Organism: Cucumis sativus
Source: MapMan bin assignment (MapMan store resource 536)

Genes assigned to this bin (1):
- csav3_4g017580

MapMan bin: Protein modification > glycosylation > N-linked glycosylation > complex N-glycan maturation > class-II glucosidase II heterodimer > subunit beta
Identifier: 18.1.1.6.2.2
Parent bin: Protein modification > glycosylation > N-linked glycosylation > complex N-glycan maturation > class-II glucosidase II heterodimer
